Pyrimidine metabolism in unclassified Roseburia (metagenomic species pangenome msp_1711)
Subsystem of Gut microbiome atlas model msp_1711, a genome-scale metabolic model of unclassified Roseburia (metagenomic species pangenome msp_1711). It holds 33 reactions.
The model file names no subsystems; reactions are grouped by the subsystem or pathway that their identifiers have in BiGG, VMH, KEGG or MetaCyc, so a group may be only a fragment of its pathway.

- H2O + CMP ⇌ ribose-5-phosphate + Cytosine in the cytosol. Cytidine-5'-monophosphate phosphoribo(deoxyribo)hydrolase (EC 3.2.2.10), no gene assigned.
- H2O + CMP → Phosphate + H+ + Cytidine in the cytosol. Cytidine-5'-monophosphate phosphohydrolase (EC 3.1.3.5, 3.1.3.5), no gene assigned.
- ATP + Cytidine → ADP + CMP in the cytosol. ATP:cytidine 5'-phosphotransferase (EC 2.7.1.48), no gene assigned.
- UTP + Cytidine → UDP + CMP in the cytosol. UTP:cytidine 5'-phosphotransferase (EC 2.7.1.48), no gene assigned.
- GTP + Cytidine → GDP + CMP in the cytosol. GTP:cytidine 5'-phosphotransferase (EC 2.7.1.48), no gene assigned.
- ITP + Cytidine → CMP + IDP in the cytosol. ITP:cytidine 5'-phosphotransferase (EC 2.7.1.48), no gene assigned.
- dGTP + Cytidine → CMP + dGDP in the cytosol. dGTP:cytidine 5'-phosphotransferase (EC 2.7.1.48), no gene assigned.
- dUTP + Cytidine → CMP + dUDP in the cytosol. dUTP:cytidine 5'-phosphotransferase (EC 2.7.1.48), no gene assigned.
- ATP + CMP ⇌ ADP + CDP in the cytosol. ATP:CMP phosphotransferase (EC 2.7.4.14), no gene assigned.
- ATP + NH3 + UTP ⇌ ADP + Phosphate + CTP + 2 H+ in the cytosol. UTP:ammonia ligase(ADP-forming) (EC 6.3.4.2), no gene assigned.
- H2O + ATP + L-Glutamine + UTP → ADP + Phosphate + L-Glutamate + CTP + 2 H+ in the cytosol. UTP:ammonia ligase(ADP-forming) (EC 6.3.4.2), no gene assigned.
- H2O + 2 ATP + L-Glutamine + H2CO3 → 2 ADP + Phosphate + L-Glutamate + H+ + Carbamoylphosphate in the cytosol. Carbon-dioxide:L-glutamine amido-ligase (ADP-forming, (EC 6.3.5.5), no gene assigned.
- L-Aspartate + Carbamoylphosphate → Phosphate + 2 H+ + N-Carbamoyl-L-aspartate in the cytosol. Carbamoyl-phosphate:L-aspartate carbamoyltransferase (EC 2.1.3.2), no gene assigned.
- H2O + S-Dihydroorotate ⇌ H+ + N-Carbamoyl-L-aspartate in the cytosol. (S)-Dihydroorotate amidohydrolase (EC 3.5.2.3), no gene assigned.
- NADH + H+ + Orotate → NAD + S-Dihydroorotate in the cytosol. (S)-Dihydroorotate:(acceptor) oxidoreductase (EC 1.3.1.14, 1.3.99.11, 1.3.3.2), no gene assigned.
- PRPP + Orotate → PPi + Orotidylic acid in the cytosol. Orotidine-5'-phosphate:pyrophosphate phosphoribosyltransferase (EC 2.4.2.10), no gene assigned.
- H+ + Orotidylic acid ⇌ CO2 + UMP in the cytosol. Orotidine-5'-phosphate carboxy-lyase (EC 4.1.1.23), no gene assigned.
- ATP + UMP ⇌ ADP + UDP in the cytosol. ATP:nucleoside-phosphate phosphotransferase (EC 2.7.4.4, 2.7.4.14, 2.7.4.22, 2.7.4.-), no gene assigned.
- H2O + UMP → Phosphate + H+ + Uridine in the cytosol. Uridine 5'-monophosphate phosphohydrolase (EC 3.1.3.5, 3.1.3.5), no gene assigned.
- ATP + Uridine → ADP + UMP in the cytosol. ATP:uridine 5'-phosphotransferase (EC 2.7.1.48), no gene assigned.
- UTP + Uridine → UDP + UMP in the cytosol. UTP:uridine 5'-phosphotransferase (EC 2.7.1.48), no gene assigned.
- GTP + Uridine → GDP + UMP in the cytosol. GTP:uridine 5'-phosphotransferase (EC 2.7.1.48), no gene assigned.
- ITP + Uridine → IDP + UMP in the cytosol. ITP:uridine 5'-phosphotransferase (EC 2.7.1.48), no gene assigned.
- dGTP + Uridine → UMP + dGDP in the cytosol. dGTP:uridine 5'-phosphotransferase (EC 2.7.1.48), no gene assigned.
- Uridine + dUTP → UMP + dUDP in the cytosol. dUTP:uridine 5'-phosphotransferase (EC 2.7.1.48), no gene assigned.
- ATP + dTMP ⇌ ADP + dTDP in the cytosol. ATP:dTMP phosphotransferase (EC 2.7.4.12, 2.7.4.9), no gene assigned.
- ATP + Pseudouridine → ADP + Pseudouridine 5'-phosphate in the cytosol. ATP:pseudouridine 5'-phosphotransferase (EC 2.7.1.83), no gene assigned.
- UTP + trdrd → H2O + dUTP + trdox in the cytosol. Ribonucleotide reductase: UTP (EC 1.17.4.2), no gene assigned.
- H2O + dUTP → PPi + dUMP in the cytosol. dUTP nucleotidohydrolase (EC 3.6.1.19, 3.6.1.23), no gene assigned.
- H2O + dUMP → Phosphate + H+ + Deoxyuridine in the cytosol. 5'-nucleotidase (dUMP) (EC 3.1.3.5, 3.1.3.5), no gene assigned.
- ATP + Deoxyuridine → ADP + dUMP in the cytosol. ATP:deoxyuridine 5'-phosphotransferase (EC 2.7.1.21), no gene assigned.
- Phosphate + H+ + Deoxyuridine ⇌ Uracil + deoxyribose-1-phosphate in the cytosol. deoxyuridine:orthophosphate 2-deoxy-D-ribosyltransferase (EC 2.4.2.1, 2.4.2.4, 2.4.2.23, 2.4.2.2), no gene assigned.
- NADP + trdrd → NADPH + H+ + trdox in the cytosol. TRDR (EC 1.6.4.5, 1.8.1.9), no gene assigned.